Organism: Setaria viridis
Source: MapMan bin assignment (PLAZA 5.0)

Genes assigned to this bin (4):
LOC117836556 LOC117838412 LOC117839624 LOC117858723

MapMan bin: Protein biosynthesis > aminoacyl-tRNA synthetase activities > methionine-tRNA ligase
Identifier: 17.2.14
Parent bin: Protein biosynthesis > aminoacyl-tRNA synthetase activities
